IL1B
Organism: Gallus gallus

Receptors in cell-cell communication lists:
- IL18R1: listed by ConnectomeDB2025; inferred from the human pair; PMID 25729923
- IL1R1: listed by ConnectomeDB2025; inferred from the human pair; PMID 9062193, 9820540, 11278614, 26892022, 9062194
- IL1R2: listed by ConnectomeDB2025; inferred from the human pair; PMID 7878046, 1834644
- IL1RAP: listed by ConnectomeDB2025; inferred from the human pair; PMID 11418113, 9820540, 14734551
- IL1RAPL1: listed by ConnectomeDB2025; inferred from the human pair; PMID 26892022
- IL1RL2: listed by ConnectomeDB2025; inferred from the human pair; PMID 14734551, 30452921, 22315422, 26892022, 11466363, 29180446
- ITGA5: listed by ConnectomeDB2025; inferred from the human pair; PMID 29030430
- ITGAV (Integrin alpha-V): listed by ConnectomeDB2025; inferred from the human pair; PMID 29030430
- ITGB1 (Integrin beta-1): listed by ConnectomeDB2025; inferred from the human pair; PMID 29030430
- ITGB3: listed by ConnectomeDB2025; inferred from the human pair; PMID 29030430
- SIGIRR: listed by ConnectomeDB2025; inferred from the human pair; PMID 25729923